Vesicle trafficking > exocytic trafficking > secretory vesicle trafficking > ECHIDNA-YIP trafficking complex
Digitaria exilis, MapMan bin assignment (PLAZA 5.0)

Identifier: 22.5.3.2
Parent bin: Vesicle trafficking > exocytic trafficking > secretory vesicle trafficking
Child terms with annotated genes: Vesicle trafficking > exocytic trafficking > secretory vesicle trafficking > ECHIDNA-YIP trafficking complex > component ECHIDNA (4); Vesicle trafficking > exocytic trafficking > secretory vesicle trafficking > ECHIDNA-YIP trafficking complex > component YIP4 (4); Vesicle trafficking > exocytic trafficking > secretory vesicle trafficking > ECHIDNA-YIP trafficking complex > component YIP5 (2)

Vesicle trafficking > exocytic trafficking > secretory vesicle trafficking > ECHIDNA-YIP trafficking complex > component ECHIDNA (4):
Dexi5B01G0015210 Dexi5A01G0015060 Dexi3A01G0012360 Dexi3B01G0012460

Vesicle trafficking > exocytic trafficking > secretory vesicle trafficking > ECHIDNA-YIP trafficking complex > component YIP4 (4):
- Dexi3A01G0022670
- Dexi3B01G0023410
- Dexi5A01G0033510
- Dexi5B01G0033720

Vesicle trafficking > exocytic trafficking > secretory vesicle trafficking > ECHIDNA-YIP trafficking complex > component YIP5 (2):
- Dexi5A01G0019940
- Dexi5B01G0020070
